Heme O biosynthesis in Bacillus timonensis

Class: Porphyrin-containing compound metabolism. Proteins placed by automatic annotation (unreviewed entries).

Sub-pathway: heme O from protoheme
Step 1 of 1: heme o synthase (EC 2.5.1.141). Genes: ctaB (E1I69_11855, A0A4S3PRA1), ctaB (E1I69_03450, A0A4S3PYZ9)
  heme b + (2E,6E)-farnesyl diphosphate + H2O = Fe(II)-heme o + diphosphate [RHEA:28070]
